Organism: Glycine max
Source: MapMan bin assignment (PLAZA 5.0)

Genes assigned to this bin (4):
LOC100783706 LOC100785705 LOC100800015 LOC100817409

MapMan bin: Lipid metabolism > sphingolipid biosynthesis > ceramide glucosyltransferase (GCS)
Identifier: 5.4.12
Parent bin: Lipid metabolism > sphingolipid biosynthesis
